One subsystem of EMBL GEMs Alicyclobacillus acidocaldarius subsp acidocaldarius DSM 446, a genome-scale metabolic model of Alicyclobacillus acidocaldarius subsp acidocaldarius DSM 446: 11 reactions and 10 genes.
The model file names no subsystems; reactions are grouped by the subsystem or pathway that their identifiers have in BiGG, VMH, KEGG or MetaCyc, so a group may be only a fragment of its pathway.

1. Glycolaldehyde dehydrogenase, EC 1.2.1.21
   Glycolaldehyde + H2O + NAD+ => Glycolate + 2 H+ + NADH  (cytosol)
   Genes: WP_012810438.1 or WP_012811751.1

2. 2-amino-4-hydroxy-6-hydroxymethyldihydropteridine diphosphokinase
   ATP + 2 Amino 4 hydroxy 6 hydroxymethyl 7 8 dihydropteridine => AMP + H+ + 2 Amino 4 hydroxy 6 hydroxymethyl 7 8 dihydropteridine diphosphate  (cytosol)
   Genes: WP_012809646.1

3. Dihydropteroate synthase, EC 2.5.1.15
   4-Aminobenzoate + 2 Amino 4 hydroxy 6 hydroxymethyl 7 8 dihydropteridine diphosphate => Dihydropteroate + Diphosphate  (cytosol)
   Genes: WP_012809645.1

4. Methylenetetrahydrofolate dehydrogenase (NADP), EC 1.5.1.5
   5,10-Methylenetetrahydrofolate + NADP+ <=> 5,10-Methenyltetrahydrofolate + NADPH  (cytosol)
   Genes: WP_012812046.1 or WP_041708130.1

5. Methenyltetrahydrofolate cyclohydrolase, EC 3.5.4.9
   H2O + 5,10-Methenyltetrahydrofolate <=> 10-Formyltetrahydrofolate + H+  (cytosol)
   Genes: WP_012812046.1 or WP_041708130.1

6. Formyltetrahydrofolate deformylase, EC 3.5.1.10
   10-Formyltetrahydrofolate + H2O => Formate + H+ + 5,6,7,8-Tetrahydrofolate  (cytosol)
   Genes: WP_012811668.1

7. Formate-tetrahydrofolate ligase, EC 6.3.4.3
   ATP + Formate + 5,6,7,8-Tetrahydrofolate => 10-Formyltetrahydrofolate + ADP + Phosphate  (cytosol)
   Genes: WP_012812046.1 or WP_041708130.1

8. Tetrahydrofolate aminomethyltransferase, EC 2.1.2.10
   H2O + 5,10-Methenyltetrahydrofolate => 5-Formyltetrahydrofolate + H+  (cytosol)

9. Aminomethyltransferase, EC 2.1.2.10
   5-Formyltetrahydrofolate + H+ => H2O + 5,10-Methenyltetrahydrofolate  (cytosol)
   Genes: WP_012809807.1 or WP_012811103.1

10. Methylenetetrahydrofolate dehydrogenase  NAD, EC 1.5.1.15
   5,10-Methylenetetrahydrofolate + NAD+ => 5,10-Methenyltetrahydrofolate + NADH  (cytosol)
   Genes: WP_012812046.1 or WP_041708130.1

11. 5 10 methylenetetrahydrofolatereductase  NADPH, EC 1.5.1.20
   2 H+ + 5,10-Methylenetetrahydrofolate + NADPH => 5-Methyltetrahydrofolate + NADP+  (cytosol)
   Genes: WP_049763310.1

Subsystem: Folate Metabolism